5-phospho-alpha-D-ribose 1-diphosphate biosynthesis in Oharaeibacter diazotrophicus

Class: Metabolic intermediate biosynthesis. Proteins placed by automatic annotation (unreviewed entries).

Sub-pathway: 5-phospho-alpha-D-ribose 1-diphosphate from D-ribose 5-phosphate (route I)
Step 1 of 1: ribose-phosphate diphosphokinase (EC 2.7.6.1). Genes: prs (EDD54_3883, A0A4R6R9K6)
  D-ribose 5-phosphate + ATP = 5-phospho-alpha-D-ribose 1-diphosphate + AMP + H(+) [RHEA:15609]

Sub-pathway: 5-phospho-alpha-D-ribose 1-diphosphate from D-ribose 5-phosphate (route II)
Step 3 of 3: ribose 1,5-bisphosphate phosphokinase (EC 2.7.4.23). Genes: phnN (EDD54_3750, A0A4R6R8V9)
  alpha-D-ribose 1,5-bisphosphate + ATP = 5-phospho-alpha-D-ribose 1-diphosphate + ADP [RHEA:20109]

Not placed at a step:
Member: phosphopentomutase (EC 5.4.2.7). Genes: deoB (EDD54_2753, A0A4R6RDB7)
  2-deoxy-alpha-D-ribose 1-phosphate = 2-deoxy-D-ribose 5-phosphate [RHEA:27658]
  alpha-D-ribose 1-phosphate = D-ribose 5-phosphate [RHEA:18793]
